Organism: Eubacterium aggregans. Proteins placed by automatic annotation (unreviewed entries).

Member: cysteine desulfurase (EC 2.8.1.7). Genes: iscS (SAMN04515656_11291, A0A1H4BUL4)
  (sulfur carrier)-H + L-cysteine = (sulfur carrier)-SH + L-alanine [RHEA:43892]

Pathway: iron-sulfur cluster biosynthesis (cofactor biosynthesis) in Eubacterium aggregans.
